Phospholipid biosynthesis in Aegicerativicinus sediminis SM2-F

Genome GCF_015476115.1 (Bacteroidota); 5 of 8 orthologous groups present.

- PlsC, 1-acyl-sn-glycerol-3-phosphate acyltransferase (COG0204; EC 2.3.1.51): ISU00_RS00535 (WP_228852089.1, 269 aa), ISU00_RS06160 (WP_228853175.1, 252 aa), ISU00_RS06360 (WP_228853213.1, 248 aa), ISU00_RS16905 (WP_228851855.1, 182 aa)
  a 1-acyl-sn-glycero-3-phosphate + an acyl-CoA = a 1,2-diacyl-sn-glycero-3-phosphate + CoA
- Cls, Phosphatidylserine/phosphatidylglycerophosphate/cardiolipin synthase (COG1502; EC 2.7.8.8): ISU00_RS13250 (WP_228851150.1, 484 aa)
  a CDP-1,2-diacyl-sn-glycerol + L-serine = a 1,2-diacyl-sn-glycero-3-phospho-L-serine + CMP + H(+)
- Psd, Phosphatidylserine decarboxylase (COG0688; EC 4.1.1.65): ISU00_RS01690 (WP_228852310.1, 217 aa)
  a 1,2-diacyl-sn-glycero-3-phospho-L-serine + H(+) = a 1,2-diacyl-sn-glycero-3-phosphoethanolamine + CO2
- PgsA, Phosphatidylglycerophosphate synthase (COG0558; EC 2.7.8.5): ISU00_RS02130 (WP_228852395.1, 200 aa)
  a CDP-1,2-diacyl-sn-glycerol + sn-glycerol 3-phosphate = a 1,2-diacyl-sn-glycero-3-phospho-(1'-sn-glycero-3'-phosphate) + CMP + H(+)
- PgpB, Membrane-associated phospholipid phosphatase (COG0671; EC 3.1.3.27): ISU00_RS07065 (WP_228853351.1, 242 aa), ISU00_RS12665 (WP_228851035.1, 191 aa)
  a 1,2-diacyl-sn-glycero-3-phospho-(1'-sn-glycero-3'-phosphate) + H2O = a 1,2-diacyl-sn-glycero-3-phospho-(1'-sn-glycerol) + phosphate
Not found in this genome: PlsB (COG2937), CdsA (COG0575), PgpA (COG1267)
